Organism: Solanum pennellii
Source: SpennelliiCyc enzyme list, placed on PMN pathways by enzyme name (computationally predicted pathway/genome database)

Reactions in order:
1. 1,2-dipalmitoyl-phosphatidylcholine + H2O => 1-16:0-2-lysophosphatidylcholine + palmitate + H+ (EC 3.1.1.4)
   no enzyme is linked to this step in the database
   follows step 2
2. 1-16:0-2-lysophosphatidylcholine + palmitoyl-CoA <=> 1,2-dipalmitoyl-phosphatidylcholine + coenzyme A (EC 2.3.1.23)
   no enzyme is linked to this step in the database
   follows step 3
3. a phosphatidylcholine + a 1,2-diacyl-sn-glycerol => a triacyl-sn-glycerol + a 2-lysophosphatidylcholine (EC 2.3.1.158)
   enzyme: Phospholipid:diacylglycerol acyltransferase, encoded by Sopen06g031090, Sopen07g020480, Sopen09g028520, Sopen03g040780, Sopen11g026440, Sopen06g022330

Genes (6): Sopen06g031090, Sopen07g020480, Sopen09g028520, Sopen03g040780, Sopen11g026440, Sopen06g022330

This is the pathway phospholipid remodeling (phosphatidylcholine, yeast)

Identifier: PWY-7416
Pathway class: Phosphatidylcholine Biosynthesis
Linked pathways: 1,2-dipalmitoyl-phosphatidylcholine -> phosphatidylcholine biosynthesis V
Evidence in the reference record: experimental
References: PMID 22345606, 14321173, 31173, 14413818, 17726007, 16339082, 22090344, 19608739, 7871882, 16135509, 16267052, 20332534, 9930410, 15588229

Summary (from the reference record of this pathway):
The homeostasis of glycerophospholipids constitutes an indispensable element for buildup, maintenance and component dynamics of cell membranes in all organisms. The many different phospholipid molecular species found in yeast basically vary in their composition of fatty acids esterified to the sn-1 and sn-2 position of a phosphorylated glycerol and a head group which can either be a choline, ethanolamine, L-serine, myo-inositol or the one phospholipid without a head group, i.e. phosphatidate (for example 1-18:1-2-18:1-phosphatidylethanolamine) [PMID 14321173, 22345606]. After the de novo synthesis of phospholipids in the Kennedy pathway (see diacylglycerol and triacylglycerol biosynthesis, phosphatidylcholine biosynthesis I) glycerophospholipids can be degraded (see triacylglycerol degradation, phospholipids degradation) and remodeled (this pathway; see also phospholipid remodeling (phosphatidylethanolamine) and phospholipid remodeling (phosphatidate)). The latter has been proposed by William E.M. Lands [PMID 14413818] who describes in the eponymous 'Lands cycle' a de-acylation-re-acylation process of phospholipids typically characterized by saturated acyl chains at the sn-1 and unsaturated acyl chains at the sn-2 position [PMID 7871882].

This remodeling process starts with the de-acylation at the sn-2 position of phospholipids catalyzed by phospholipases (e.g. phospholipase A2) generating the corresponding lyso-phospholipids. The resulting lyso-phospholipids represent the substrates for acyl-CoA dependent lyso-phospholipid acyltransferases or phospholipid transacylases which can re-acylate the sn-2 position. Generally, the Lands cycle constitutes an exchange of fatty acids at the sn-2 position which is an substantial factor in the maintenance of the homeostasis of phospholipids [PMID 17010666]. This de- and re-acylation process translates into many physiological functions, for example increasing membrane fluidity through a higher percentage of unsaturated acyl chains, re-esterification of exogenous lyso-phospholipids [PMID 17726007], buffering excess toxic fatty acids [PMID 22090344, 19608739] and maintenance of the intrinsic membrane curvature necessary to preserve membrane integrity [PMID 16339082, 31173].

In the phosphatidylcholine remodeling pathway the de-acylation of 1,2-dipalmitoyl-phosphatidylcholine is catalyzed by the phospholipase A2 activity of the triacylglycerol lipase TGL4p [PMID 16135509, 16267052, 20332534] whereas the re-acylation of 1-16:0-2-lysophosphatidylcholine is carried out by the acyl-CoA dependent lyso-phosphatidylcholine acyltransferase (TAZ1p) [PMID 9930410, 15588229]. Phosphatidylcholine (PC) is a very dominant phospholipid species in membranes of most eukaryotic organisms [PMID 17010666] and as such its homeostasis must be under a very tight control to ensure the proper functioning of cell membranes [PMID 16339082].
